Cellular respiration > pyruvate oxidation > mitochondrial pyruvate dehydrogenase complex
Hordeum vulgare, MapMan bin assignment (PLAZA 5.0)

Identifier: 2.2.1
Parent bin: Cellular respiration > pyruvate oxidation
Child terms with annotated genes: Cellular respiration > pyruvate oxidation > mitochondrial pyruvate dehydrogenase complex > component E1 heterodimer (4); Cellular respiration > pyruvate oxidation > mitochondrial pyruvate dehydrogenase complex > component E2 (3); Cellular respiration > pyruvate oxidation > mitochondrial pyruvate dehydrogenase complex > dihydrolipoamide dehydrogenase component E3 (2); Cellular respiration > pyruvate oxidation > mitochondrial pyruvate dehydrogenase complex > regulation (1)

Cellular respiration > pyruvate oxidation > mitochondrial pyruvate dehydrogenase complex > component E1 heterodimer (4):
- Horvu_MOREX_5H01G452000
- Horvu_MOREX_6H01G478100
- Horvu_MOREX_7H01G332600
- Horvu_MOREX_7H01G229500

Cellular respiration > pyruvate oxidation > mitochondrial pyruvate dehydrogenase complex > component E2 (3):
- Horvu_MOREX_6H01G025500
- Horvu_MOREX_7H01G010500
- Horvu_MOREX_7H01G411300

Cellular respiration > pyruvate oxidation > mitochondrial pyruvate dehydrogenase complex > dihydrolipoamide dehydrogenase component E3 (2):
Horvu_MOREX_1H01G090600, Horvu_MOREX_1H01G154500

Cellular respiration > pyruvate oxidation > mitochondrial pyruvate dehydrogenase complex > regulation (1):
Horvu_MOREX_2H01G180300
